Pathway: ErbB signaling pathway - Empidonax traillii (willow flycatcher)
KEGG pathway etl04012
Organism: Empidonax traillii (willow flycatcher) (Eukaryotes > Animals > Birds > Passeriformes)
Derived from the reference map by orthology, which does not show that the pathway is active here.
Class: Environmental Information Processing > Signal transduction

Interactions and regulation (reference wiring, genes placed by orthology)
  EGF activates EGFR.
  EGFR activates PLCG1 group (PLCG1, PLCG2, 114070992 [PLCG1], 114072166 [PLCG1]), 114063604 [STAT5B], CRK/CRKL and SHC1 group (SHC1, SHC2, SHC3, SHC4) by phosphorylation.
  EGFR activates SRC and GRB2.
  PLCG1 group is linked to CAMK2G group (CAMK2G, CAMK2A, CAMK2D, CAMK2B) via D-myo-Inositol 1,4,5-trisphosphate.
  PLCG1 group is linked to PRKCA/PRKCB via Diacylglycerol.
  SRC activates PTK2 by phosphorylation.
  CRK/CRKL activates ABL1/ABL2.
  SHC1 group activates GRB2.
  GRB2 activates SOS1/SOS2.
  SOS1/SOS2 activates HRAS/KRAS/NRAS.
  HRAS/KRAS/NRAS activates BRAF/RAF1.
  BRAF/RAF1 activates MAP2K1/MAP2K2 by phosphorylation.
  MAP2K1/MAP2K2 activates MAPK1 by phosphorylation.
  MAPK1 activates MYC by phosphorylation.
  GRB2 activates GAB1.
  GAB1 activates PIK3CD group (PIK3CD, PIK3CB, PIK3CA, PIK3R1, 114062212 [PIK3R1_2_3], 114069500 [PIK3R1_2_3]).
  PIK3CD group is linked to AKT3/AKT1 via Phosphatidylinositol-3,4,5-trisphosphate.
  AKT3/AKT1 activates MTOR by phosphorylation.
  AKT3/AKT1 inhibits GSK3B, 114071520 [CDKN1B] and CDKN1A by phosphorylation.
  MTOR activates RPS6KB2/RPS6KB1 by phosphorylation.
  MTOR inhibits EIF4EBP1 by phosphorylation.
  EGFR activates PLCG1 group, CBL/CBLB, 114063604 [STAT5B] and CRK/CRKL by phosphorylation.
  EGFR activates SRC and GRB2.
  EGFR acts indirectly on NCK2.
  NCK2 activates PAK1 group (PAK1, PAK2, PAK3, PAK4, PAK5, PAK6, 114054674 [PAK3], 114069844 [PAK3]).
  PAK1 group acts indirectly on MAP2K4.
  MAP2K4 activates MAPK8/MAPK10/MAPK9 by phosphorylation.
  MAPK8/MAPK10/MAPK9 activates JUN by phosphorylation.
  TGFA activates EGFR.
  AREG activates EGFR.
  BTC activates EGFR and ERBB4.
  ERBB4 activates SHC1 group by phosphorylation.
  ERBB4 activates GRB2 and PIK3CD group.
  ERBB4 activates 114063604 [STAT5B] by phosphorylation.
  HBEGF activates EGFR and ERBB4.
  EREG activates EGFR and ERBB4.
  114070427 [ERBB2] activates SHC1 group by phosphorylation.
  114070427 [ERBB2] activates GRB2.
  NRG1 activates ERBB3 and ERBB4.
  ERBB3 activates PIK3CD group.
  NRG2 activates ERBB3 and ERBB4.
  The complex of ERBB3 + 114070427 [ERBB2] activates SHC1 group by phosphorylation.
  The complex of ERBB3 + 114070427 [ERBB2] activates GRB2.
  NRG3 activates ERBB4.
  NRG4 activates ERBB4.
  The complex of ERBB4 + 114070427 [ERBB2] activates SHC1 group by phosphorylation.
  The complex of ERBB4 + 114070427 [ERBB2] activates GRB2 and PIK3CD group.

Genes
  PIK3CD (114056876): LOW QUALITY PROTEIN: phosphatidylinositol 4,5-bisphosphate 3-kinase catalytic subunit delta isoform [K00922; EC 2.7.1.153]
  PIK3CB (114057709): phosphatidylinositol 4,5-bisphosphate 3-kinase catalytic subunit beta isoform [K00922; EC 2.7.1.153]
  PIK3CA (114062399): phosphatidylinositol 4,5-bisphosphate 3-kinase catalytic subunit alpha isoform [K00922; EC 2.7.1.153]
  PLCG1 (114058083): 1-phosphatidylinositol 4,5-bisphosphate phosphodiesterase gamma-1 isoform X1 [K01116; EC 3.1.4.11]
  114070992: 1-phosphatidylinositol 4,5-bisphosphate phosphodiesterase gamma-1-like [K01116; EC 3.1.4.11]
  114072166: 1-phosphatidylinositol 4,5-bisphosphate phosphodiesterase gamma-1-like [K01116; EC 3.1.4.11]
  PIK3R1 (114056772): phosphatidylinositol 3-kinase regulatory subunit alpha isoform X1 [K02649]
  114062212: phosphatidylinositol 3-kinase regulatory subunit gamma isoform X1 [K02649]
  114069500: phosphatidylinositol 3-kinase regulatory subunit beta-like [K02649]
  PRKCA (114060678): protein kinase C alpha type isoform X1 [K02677; EC 2.7.11.13]
  HRAS (114064818): GTPase HRas [K02833]
  GSK3B (114055112): glycogen synthase kinase-3 beta isoform X1 [K03083; EC 2.7.11.26]
  SOS1 (114060067): son of sevenless homolog 1 isoform X1 [K03099]
  SOS2 (114070305): son of sevenless homolog 2 [K03099]
  EGF (114062174): pro-epidermal growth factor isoform X1 [K04357]
  EGFR (114057239): epidermal growth factor receptor isoform X1 [K04361; EC 2.7.10.1]
  GRB2 (114063378): growth factor receptor-bound protein 2 [K04364]
  BRAF (114056183): serine/threonine-protein kinase B-raf [K04365; EC 2.7.11.1]
  RAF1 (114059216): RAF proto-oncogene serine/threonine-protein kinase isoform X1 [K04366; EC 2.7.11.1]
  MAP2K1 (114055284): dual specificity mitogen-activated protein kinase kinase 1 [K04368; EC 2.7.12.2]
  MAP2K2 (114068839): dual specificity mitogen-activated protein kinase kinase 2 [K04369; EC 2.7.12.2]
  MAPK1 (114061800): mitogen-activated protein kinase 1 [K04371; EC 2.7.11.24]
  MYC (114055794): Myc proto-oncogene protein [K04377]
  PAK1 (114065462): serine/threonine-protein kinase PAK 1 [K04409; EC 2.7.11.1]
  PAK2 (114070521): serine/threonine-protein kinase PAK 2 [K04410; EC 2.7.11.1]
  MAP2K4 (114067595): mitogen-activated protein kinase kinase 4 [K04430; EC 2.7.12.2]
  CRK (114060458): adapter molecule crk isoform X1 [K04438]
  CRKL (114061504): crk-like protein isoform X1 [K04438]
  MAPK8 (114054718): mitogen-activated protein kinase 8 isoform X1 [K04440; EC 2.7.11.24]
  MAPK10 (114059149): mitogen-activated protein kinase 10 isoform X1 [K04440; EC 2.7.11.24]
  MAPK9 (114065198): mitogen-activated protein kinase 9 isoform X1 [K04440; EC 2.7.11.24]
  JUN (114055179): transcription factor AP-1 [K04448]
  AKT3 (114059171): RAC-gamma serine/threonine-protein kinase [K04456; EC 2.7.11.1]
  AKT1 (114066717): RAC-alpha serine/threonine-protein kinase isoform X1 [K04456; EC 2.7.11.1]
  CAMK2G (114058136): calcium/calmodulin-dependent protein kinase (CaM kinase) II [K04515; EC 2.7.11.17]
  CAMK2A (114063195): calcium/calmodulin-dependent protein kinase (CaM kinase) II [K04515; EC 2.7.11.17]
  CAMK2D (114069625): calcium/calmodulin-dependent protein kinase (CaM kinase) II [K04515; EC 2.7.11.17]
  CAMK2B (114071691): calcium/calmodulin-dependent protein kinase (CaM kinase) II [K04515; EC 2.7.11.17]
  RPS6KB2 (114063332): ribosomal protein S6 kinase beta-2 isoform X1 [K04688; EC 2.7.11.1]
  RPS6KB1 (114067697): ribosomal protein S6 kinase beta-1 [K04688; EC 2.7.11.1]
  CBL (114067820): E3 ubiquitin-protein ligase CBL [K04707; EC 2.3.2.27]
  114070427: receptor tyrosine-protein kinase erbB-2-like [K05083; EC 2.7.10.1]
  ERBB3 (114070808): receptor tyrosine-protein kinase erbB-3 [K05084; EC 2.7.10.1]
  ERBB4 (114062626): receptor tyrosine-protein kinase erbB-4 [K05085; EC 2.7.10.1]
  NRG1 (114063767): neuregulin 1 [K05455]
  NRG2 (114059777): neuregulin 2 [K05456]
  NRG3 (114062019): neuregulin 3 [K05457]
  NRG4 (114064701): neuregulin 4 [K05458]
  SRC (114058090): proto-oncogene tyrosine-protein kinase Src isoform X1 [K05704; EC 2.7.10.2]
  PTK2 (114061597): focal adhesion kinase 1 isoform X1 [K05725; EC 2.7.10.2]
  114054674: serine/threonine-protein kinase PAK 3-like [K05733; EC 2.7.11.1]
  PAK3 (114059678): serine/threonine-protein kinase PAK 3 [K05733; EC 2.7.11.1]
  114069844: cyclin-dependent kinase 11B-like [K05733; EC 2.7.11.1]
  PAK4 (114071414): serine/threonine-protein kinase PAK 4 isoform X1 [K05734; EC 2.7.11.1]
  PAK6 (114067942): serine/threonine-protein kinase PAK 6 [K05735; EC 2.7.11.1]
  PAK5 (114057360): serine/threonine-protein kinase PAK 5 isoform X1 [K05736; EC 2.7.11.1]
  PLCG2 (114066562): LOW QUALITY PROTEIN: 1-phosphatidylinositol 4,5-bisphosphate phosphodiesterase gamma-2 [K05859; EC 3.1.4.11]
  SHC1 (114068431): SHC-transforming protein 1 [K06279]
  ABL1 (114073812): abelson tyrosine-protein kinase 1 [K06619; EC 2.7.10.2]
  114071520: cyclin-dependent kinase inhibitor 1B-like [K06624]
  CDKN1A (114064409): cyclin-dependent kinase inhibitor 1 [K06625]
  MTOR (114056898): serine/threonine-protein kinase mTOR isoform X1 [K07203; EC 2.7.11.1]
  EIF4EBP1 (114066482): eukaryotic translation initiation factor 4E-binding protein 1 isoform X1 [K07205]
  KRAS (114068618): GTPase KRas isoform X1 [K07827]
  NRAS (114064402): GTPase NRas [K07828]
  HBEGF (114059799): heparin-binding EGF-like growth factor [K08523]
  TGFA (114066430): transforming growth factor, alpha [K08774]
  ABL2 (114062571): abelson tyrosine-protein kinase 2 [K08887; EC 2.7.10.2]
  GAB1 (114058371): GRB2-associated-binding protein 1 [K09593]
  AREG (114068641): amphiregulin [K09782]
  BTC (114067611): betacellulin [K09783]
  EREG (114068643): epiregulin [K09784]
  114063604: signal transducer and activator of transcription 5B [K11224]
  SHC2 (114066416): SHC-transforming protein 2 isoform X1 [K17447]
  SHC3 (114061143): SHC-transforming protein 3 isoform X1 [K17448]
  SHC4 (114059944): SHC-transforming protein 4 [K17449]
  PRKCB (114064309): classical protein kinase C beta type [K19662; EC 2.7.11.13]
  NCK2 (114066596): NCK adaptor protein 2 [K19862]
  CBLB (114057223): E3 ubiquitin-protein ligase CBL-B isoform X1 [K22517; EC 2.3.2.27]
